Organism: Maribacter ulvicola. Proteins placed by automatic annotation (unreviewed entries).

Sub-pathway: L-lysine from L-alpha-aminoadipate (fungal route)
Step 3 of 3: saccharopine dehydrogenase (NAD(+), L-lysine-forming) (EC 1.5.1.7). Genes: SAMN05421797_1011373 (A0A1N6RR50)
  L-saccharopine + NAD(+) + H2O = L-lysine + 2-oxoglutarate + NADH + H(+) [RHEA:12440]

Pathway: L-lysine biosynthesis via AAA pathway (amino-acid biosynthesis) in Maribacter ulvicola.
